L-phenylalanine degradation in Phaseolus vulgaris

Class: Amino-acid degradation. Proteins placed by automatic annotation (unreviewed entries).

Sub-pathway: acetoacetate and fumarate from L-phenylalanine
Step 4 of 6: homogentisate 1,2-dioxygenase (EC 1.13.11.5). Genes: PHAVU_011G148800g (V7ALN5)
  homogentisate + O2 = 4-maleylacetoacetate + H(+) [RHEA:15449]
Step 6 of 6: fumarylacetoacetase (EC 3.7.1.2). Genes: PHAVU_006G143500g (V7BRM2)
  4-fumarylacetoacetate + H2O = acetoacetate + fumarate + H(+) [RHEA:10244]
